Bacterial chemotaxis - Alloalcanivorax xenomutans
KEGG pathway axe02030
Organism: Alloalcanivorax xenomutans (Prokaryotes > Bacteria > other Gammaproteobacteria > Alloalcanivorax)
Derived from the reference map by orthology, which does not show that the pathway is active here.
Class: Cellular Processes > Cell motility

Chemotaxis is the process by which cells sense chemical gradients in their environment and then move towards more favorable conditions. In chemotaxis, events at the receptors control autophosphorylation of the CheA histidine kinase, and the phosphohistidine is the substrate for the response regulator CheY, which catalyzes the transfer of the phosphoryl group to a conserved aspartate. The resulting CheY-P can interact with the switch mechanism in the motor. This interaction causes a change in behavior, such as in direction or speed of rotation of flagella.

## Interactions and regulation (reference wiring, genes placed by orthology)
Key: -> activation, -| inhibition, => induced expression, =| repressed expression, --- binding, -+- dissociation, ..> indirect effect, -/- lost interaction, ... state change.
P40_10630 [cheR]/P40_15935 [cheR] -> P40_19975 [mcp]/P40_14320 [tsr]/P40_15945 [tsr]; P40_15940 [aer] (methylation, inhibition)
P40_15940 [aer] -> P40_15950 [cheW]
P40_19975 [mcp]/P40_14320 [tsr]/P40_15945 [tsr] -> P40_15950 [cheW]
P40_10640 [cheB]/P40_15930 [cheB] -> P40_19975 [mcp]/P40_14320 [tsr]/P40_15945 [tsr]; P40_15940 [aer] (demethylation, inhibition)
P40_15915 [cheZ] -| P40_15920 [cheY] (dephosphorylation)
P40_15920 [cheY] ..> the complex of P40_16070 [fliN] + fliM + fliG
the complex of P40_16070 [fliN] + fliM + fliG ..> the complex of P40_15965 [motA] + motB
P40_16070 [fliN] -| P40_15920 [cheY] (dephosphorylation)
Serine -> P40_14320 [tsr]/P40_15945 [tsr]
P40_14320 [tsr]/P40_15945 [tsr] -> P40_15950 [cheW]

## Genes
P40_10630: chemotaxis protein CheR [K00575; EC 2.1.1.80]
P40_15935: chemotaxis protein CheR [K00575; EC 2.1.1.80]
fliG (P40_16035): flagellar motor switch protein FliG [K02410]
fliM (P40_16065): flagellar motor switch protein FliM [K02416]
P40_16070: flagellar motor switch protein FliN [K02417]
P40_15965: flagellar motor protein MotA [K02556]
motB (P40_15960): flagellar motor protein MotB [K02557]
P40_19975: methyl-accepting chemotaxis protein [K03406]
P40_15950: purine-binding chemotaxis protein CheW [K03408]
P40_10640: chemotaxis protein CheB [K03412; EC 3.1.1.61, 3.5.1.44]
P40_15930: chemotaxis protein [K03412; EC 3.1.1.61, 3.5.1.44]
P40_15920: chemotaxis protein CheY [K03413]
P40_15915: chemotaxis protein CheZ [K03414]
P40_15940: aerotaxis receptor [K03776]
P40_14320: chemotaxis protein [K05874]
P40_15945: chemotaxis protein [K05874]
